Glycine, serine and threonine metabolism - Amycolatopsis nalaikhensis
KEGG pathway anw00260
Organism: Amycolatopsis nalaikhensis (Prokaryotes > Bacteria > Actinomycetota > Amycolatopsis)
Derived from the reference map by orthology, which does not show that the pathway is active here.
Only part of this genome's gene assignments is listed here.
Class: Metabolism > Amino acid metabolism

[Serine biosynthesis, glycerate-3P => serine (module M00020, complete in this genome)]
1. 3-Phospho-D-glycerate <=> 3-Phosphonooxypyruvate. 3-Phospho-D-glycerate + NAD+ <=> 3-Phosphonooxypyruvate + NADH + H+ (R01513, EC 1.1.1.95). Catalysed by D-3-phosphoglycerate dehydrogenase / 2-oxoglutarate reductase: serA (QP939_02370).
2. 3-Phosphonooxypyruvate <=> O-Phospho-L-serine. O-Phospho-L-serine + 2-Oxoglutarate <=> 3-Phosphonooxypyruvate + L-Glutamate (R04173, EC 2.6.1.52). Catalysed by phosphoserine aminotransferase: serC (QP939_18640).
3. O-Phospho-L-serine => L-Serine. O-Phospho-L-serine + H2O <=> L-Serine + Orthophosphate (R00582, EC 3.1.3.3). Catalysed by phosphoserine phosphatase: serB (QP939_24005).

[Ectoine biosynthesis, aspartate => ectoine (module M00033, complete in this genome)]
1. L-Aspartate => 4-Phospho-L-aspartate. Reaction R00480.
2. 4-Phospho-L-aspartate => L-Aspartate 4-semialdehyde. Reaction R02291.
3. L-Aspartate 4-semialdehyde => L-2,4-Diaminobutanoate. L-Glutamate + L-Aspartate 4-semialdehyde <=> 2-Oxoglutarate + L-2,4-Diaminobutanoate (R06977, EC 2.6.1.76). Catalysed by diaminobutyrate-2-oxoglutarate transaminase: ectB (QP939_17910).
4. L-2,4-Diaminobutanoate => N(gamma)-Acetyldiaminobutyrate. L-2,4-Diaminobutanoate + Acetyl-CoA <=> N(gamma)-Acetyldiaminobutyrate + CoA (R06978, EC 2.3.1.178). Catalysed by L-2,4-diaminobutyric acid acetyltransferase: ectA (QP939_17905).
5. N(gamma)-Acetyldiaminobutyrate => Ectoine. N(gamma)-Acetyldiaminobutyrate <=> H2O + Ectoine (R06979, EC 4.2.1.108). Catalysed by L-ectoine synthase: QP939_17915.

[Betaine biosynthesis, choline => betaine (module M00555, complete in this genome)]
1. Choline => Betaine aldehyde. Choline + Acceptor <=> Betaine aldehyde + Reduced acceptor (R01025, EC 1.1.99.1). Catalysed by choline dehydrogenase: betA (QP939_25080).
2. Betaine aldehyde => Betaine. Betaine aldehyde + NAD+ + H2O <=> Betaine + NADH + 2 H+ (R02565, EC 1.2.1.8). Catalysed by betaine-aldehyde dehydrogenase: QP939_42620, QP939_49265. Alternatively: Betaine aldehyde + NADP+ + H2O <=> Betaine + NADPH + 2 H+ (R02566, EC 1.2.1.8). Catalysed by betaine-aldehyde dehydrogenase: QP939_42620, QP939_49265.

[Glycine cleavage system (module M00621, partly present)]
1. Glycine + Lipoylprotein <=> [Protein]-S8-aminomethyldihydrolipoyllysine + CO2 (R03425, EC 1.4.4.2). Catalysed by glycine cleavage system P protein (glycine dehydrogenase): gcvP (QP939_01830).
2. [Protein]-S8-aminomethyldihydrolipoyllysine + Tetrahydrofolate => Dihydrolipoylprotein + 5,10-Methylenetetrahydrofolate + Ammonia. Reaction R04125.
3. Dihydrolipoylprotein => Lipoylprotein. Dihydrolipoylprotein + NAD+ <=> Lipoylprotein + NADH + H+ (R03815, EC 1.8.1.4). Catalysed by dihydrolipoyl dehydrogenase: lpdA (QP939_27415), lpdA (QP939_51665).
4. From the substrate of step 2: Glycine + Tetrahydrofolate => Ammonia + 5,10-Methylenetetrahydrofolate. Glycine + Tetrahydrofolate + NAD+ <=> 5,10-Methylenetetrahydrofolate + Ammonia + CO2 + NADH + H+ (R01221, EC 1.4.1.27). Catalysed by glycine cleavage system P protein (glycine dehydrogenase): gcvP; dihydrolipoyl dehydrogenase: lpdA; glycine cleavage system H protein: gcvH (QP939_01820), gcvH (QP939_38965).

[Further reactions]
L-Homoserine => O-Phospho-L-homoserine. ATP + L-Homoserine <=> ADP + O-Phospho-L-homoserine (R01771, EC 2.7.1.39). Catalysed by homoserine kinase: thrB (QP939_23630).
Glycine <=> L-Serine. 5,10-Methylenetetrahydrofolate + Glycine + H2O <=> Tetrahydrofolate + L-Serine (R00945, EC 2.1.2.1). Catalysed by glycine hydroxymethyltransferase: glyA (QP939_01815), glyA (QP939_16990), glyA (QP939_25110).
L-Serine => Pyruvate. L-Serine <=> Pyruvate + Ammonia (R00220, EC 4.3.1.19). Catalysed by threonine dehydratase: QP939_31880.
L-Serine + L-Homocysteine => L-Cystathionine. L-Serine + L-Homocysteine <=> L-Cystathionine + H2O (R01290, EC 4.2.1.22). Catalysed by cystathionine beta-synthase: QP939_22015.
Ectoine => 5-Hydroxyectoine. Ectoine + 2-Oxoglutarate + Oxygen <=> 5-Hydroxyectoine + Succinate + CO2 (R08050, EC 1.14.11.55). Catalysed by ectoine hydroxylase: thpD (QP939_17920).
L-Threonine <=> Glycine. L-Threonine <=> Glycine + Acetaldehyde (R00751, EC 4.1.2.48). Catalysed by threonine aldolase: QP939_15235.
Glycine <=> L-Allothreonine. L-Allothreonine <=> Glycine + Acetaldehyde (R06171, EC 4.1.2.48). Catalysed by threonine aldolase: QP939_15235.
L-Threonine => 2-Oxobutanoate. L-Threonine <=> 2-Oxobutanoate + Ammonia (R00996, EC 4.3.1.19). Catalysed by threonine dehydratase: QP939_31880.
L-Serine => L-Cysteine. L-Serine + Hydrogen sulfide <=> L-Cysteine + H2O (R00891, EC 4.2.1.22). Catalysed by cystathionine beta-synthase: QP939_22015.
L-Serine => Phosphatidylserine. CDP-diacylglycerol + L-Serine <=> CMP + Phosphatidylserine (R01800, EC 2.7.8.8). Catalysed by CDP-diacylglycerol---serine O-phosphatidyltransferase: pssA (QP939_18075).
L-Serine => L-Tryptophan. L-Serine + Indoleglycerol phosphate <=> L-Tryptophan + D-Glyceraldehyde 3-phosphate + H2O (R02722, EC 4.2.1.20). Catalysed by tryptophan synthase alpha chain: trpA (QP939_46170), trpA (QP939_51000).
2-Phospho-D-glycerate <=> 3-Phospho-D-glycerate (R01518, EC 5.4.2.11). Catalysed by 2,3-bisphosphoglycerate-dependent phosphoglycerate mutase: QP939_20695.

[Modules complete in this genome]
Serine biosynthesis, glycerate-3P => serine (M00020)
Ectoine biosynthesis, aspartate => ectoine (M00033)
Betaine biosynthesis, choline => betaine (M00555)
